Murein Biosynthesis in Jiangella alkaliphila DSM 45079
Subsystem of EMBL GEMs Jiangella alkaliphila DSM 45079, a genome-scale metabolic model of Jiangella alkaliphila DSM 45079. It holds 10 reactions and 5 genes.
The model file names no subsystems; reactions are grouped by the subsystem or pathway that their identifiers have in BiGG, VMH, KEGG or MetaCyc, so a group may be only a fragment of its pathway.

reaction | equation | compartment | EC | gene rule | PMID
Murein D,D-carboxypeptidase (murein5p3p) (periplasm) | H2O + Two linked disacharide pentapeptide and tripeptide murein units (uncrosslinked, middle of chain) → D-Alanine + Two linked disacharide tetrapeptide and tripeptide murein units (uncrosslinked, middle of chain) | periplasm | 3.4.16.4 | WP_052762647.1 or WP_082154878.1 | -
Murein polymerizing transglycosylase | 2 Undecaprenyl-diphospho-N-acetylmuramoyl-(N-acetylglucosamine)-L-ala-D-glu-meso-2,6-diaminopimeloyl-D-ala-D-ala [cytosol] → 2 H+ [cytosol] + 2 Undecaprenyl diphosphate [cytosol] + Two linked disacharide pentapeptide murein units (uncrosslinked, middle of chain) [periplasm] | several | - | WP_082154876.1 or WP_082155055.1 | -
Murein crosslinking transpeptidase 1A:(A2pm->D-ala) (periplasm) | Two linked disacharide pentapeptide murein units (uncrosslinked, middle of chain) → D-Alanine + Two disacharide linked murein units, pentapeptide crosslinked tetrapeptide (A2pm->D-ala) (middle of chain) | periplasm | - | WP_046767069.1 | -
Murein D,D-carboxypeptidase (murein5px4p) (periplasm) | H2O + Two disacharide linked murein units, pentapeptide crosslinked tetrapeptide (A2pm->D-ala) (middle of chain) → D-Alanine + Two disacharide linked murein units, tetrapeptide corsslinked tetrapeptide (A2pm->D-ala) (middle of chain) | periplasm | 3.4.16.4 | WP_052762647.1 or WP_082154878.1 | -
Murein crosslinking transpeptidase 1B:(A2pm->A2pm) (periplasm) | Two linked disacharide pentapeptide murein units (uncrosslinked, middle of chain) → D-Alanyl-D-alanine + Two disacharide linked murein units, pentapeptide corsslinked tripeptide (A2pm->A2pm) (middle of chain) | periplasm | - | WP_046767069.1 | -
Murein D,D-carboxypeptidase (murein5p5p) (periplasm) | H2O + Two linked disacharide pentapeptide murein units (uncrosslinked, middle of chain) → D-Alanine + Two linked disacharide pentapeptide and tetrapeptide murein units (uncrosslinked, middle of chain) | periplasm | 3.4.16.4 | WP_052762647.1 or WP_082154878.1 | -
Murein D,D-carboxypeptidase (murein5p4p) (periplasm) | H2O + Two linked disacharide pentapeptide and tetrapeptide murein units (uncrosslinked, middle of chain) → D-Alanine + Two linked disacharide tetrapeptide murein units (uncrosslinked, middle of chain) | periplasm | 3.4.16.4 | WP_052762647.1 or WP_082154878.1 | -
Murein polymerizing transglycosylase 2 (three linked units) | Undecaprenyl-diphospho-N-acetylmuramoyl-(N-acetylglucosamine)-L-ala-D-glu-meso-2,6-diaminopimeloyl-D-ala-D-ala [cytosol] + Two linked disacharide pentapeptide murein units (uncrosslinked, middle of chain) [periplasm] → H+ [cytosol] + Undecaprenyl diphosphate [cytosol] + Three linked disacharide pentapeptide murein units (uncrosslinked, middle of chain) [periplasm] | several | - | - | -
Murein crosslinking transpeptidase 1A:(A2pm->D-ala) (periplasm) | Three linked disacharide pentapeptide murein units (uncrosslinked, middle of chain) → 2 D-Alanine + Three disacharide linked murein units (pentapeptide crosslinked tetrapeptide (A2pm->D-ala) tetrapeptide corsslinked tetrapeptide (A2pm->D-ala)) (middle of chain) | periplasm | - | WP_046767069.1 | -
Murein D,D-carboxypeptidase (murein5px4px4p) (periplasm) | H2O + Three disacharide linked murein units (pentapeptide crosslinked tetrapeptide (A2pm->D-ala) tetrapeptide corsslinked tetrapeptide (A2pm->D-ala)) (middle of chain) → D-Alanine + Three disacharide linked murein units (tetrapeptide crosslinked tetrapeptide (A2pm->D-ala) & tetrapeptide corsslinked tetrapeptide (A2pm->D-ala)) (middle of chain) | periplasm | 3.4.16.4 | WP_052762647.1 or WP_082154878.1 | -

Genes: WP_046767069.1, WP_052762647.1, WP_082154878.1, WP_082154876.1, WP_082155055.1